Dimethylallyl diphosphate biosynthesis in Affinibrenneria salicis

Class: Isoprenoid biosynthesis. Proteins placed by automatic annotation (unreviewed entries).

Sub-pathway: dimethylallyl diphosphate from (2E)-4-hydroxy-3-methylbutenyl diphosphate
Step 1 of 1: 4-hydroxy-3-methylbut-2-enyl diphosphate reductase (EC 1.17.7.4). Genes: ispH (FJU30_01320, A0A5J5G790)
  dimethylallyl diphosphate + 2 oxidized [2Fe-2S]-[ferredoxin] + H2O = (2E)-4-hydroxy-3-methylbut-2-enyl diphosphate + 2 reduced [2Fe-2S]-[ferredoxin] + 2 H(+) [RHEA:24825]
  isopentenyl diphosphate + 2 oxidized [2Fe-2S]-[ferredoxin] + H2O = (2E)-4-hydroxy-3-methylbut-2-enyl diphosphate + 2 reduced [2Fe-2S]-[ferredoxin] + 2 H(+) [RHEA:24488]
